Xylene degradation - Streptomyces galilaeus
KEGG pathway sgal00622
Organism: Streptomyces galilaeus (Prokaryotes > Bacteria > Actinomycetota > Streptomyces)
Projected from a reference pathway through KEGG orthologs, so not all of it need apply to this organism.
Class: Metabolism > Xenobiotics biodegradation and metabolism

## Xylene degradation, xylene => methylbenzoate (module M00537, partly present)
1) p-Xylene => 4-Methylbenzyl alcohol. Reaction R05288. No gene is listed for this step.
2) 4-Methylbenzyl alcohol => p-Tolualdehyde. 4-Methylbenzyl alcohol + NAD+ <=> p-Tolualdehyde + NADH + H+ (R05282, EC 1.1.1.90). Catalysed by aryl-alcohol dehydrogenase: CP966_32625.
3) p-Tolualdehyde => Toluate. p-Tolualdehyde + NADP+ + H2O <=> Toluate + NADPH + H+ (R05289, EC 1.2.1.28). Catalysed by benzaldehyde dehydrogenase (NAD): CP966_32220.
4) New starting compound: o-Xylene => 2-Methylbenzyl alcohol. Reaction R05442. No gene is listed for this step.
5) 2-Methylbenzyl alcohol => 2-Methylbenzaldehyde. 2-Methylbenzyl alcohol + NAD+ <=> 2-Methylbenzaldehyde + NADH + H+ (R05348, EC 1.1.1.90). Catalysed by aryl-alcohol dehydrogenase: CP966_32625.
6) 2-Methylbenzaldehyde => o-Toluate. 2-Methylbenzaldehyde + NADP+ + H2O <=> o-Toluate + NADPH + H+ (R05663, EC 1.2.1.28). Catalysed by benzaldehyde dehydrogenase (NAD): CP966_32220.
7) New starting compound: m-Xylene => 3-Methylbenzyl alcohol. Reaction R05443. No gene is listed for this step.
8) 3-Methylbenzyl alcohol => 3-Methylbenzaldehyde. 3-Methylbenzyl alcohol + NAD+ <=> 3-Methylbenzaldehyde + NADH + H+ (R05347, EC 1.1.1.90). Catalysed by aryl-alcohol dehydrogenase: CP966_32625.
9) 3-Methylbenzaldehyde => m-Methylbenzoate. 3-Methylbenzaldehyde + NADP+ + H2O <=> m-Methylbenzoate + NADPH + H+ (R05664, EC 1.2.1.28). Catalysed by benzaldehyde dehydrogenase (NAD): CP966_32220.
